EMBL GEMs Actinopolyspora xinjiangensis DSM 46732: Exchange and demand reactions
Organism: Actinopolyspora xinjiangensis DSM 46732
158 reactions.

Boundary reactions, extracellular space, both ways: (S)-Propane-1,2-diol; D-Glucose; H2O; 2-Dehydro-D-gluconate; H+; 2-Phosphoglycolate; 3,4-Dihydroxybenzoate; 3 Hydroxyphenylacetic acid; 4-Hydroxybenzaldehyde; 4-Hydroxybenzoate; L-Alanine; Chloride; 5-Methylthio-D-ribose; Dextrin; Starch; L-Arabinose; Alpha-L-Arabinan (3 subunits); L Arabinitol; 4-Aminobutanoate; Acetoacetate; Acetaldehyde; N-Acetyl-D-glucosamine; Choline; Phosphate; Acetyl-cystine-bimane; Ammonium; 2-Oxoglutarate; L-Malate; D-Alanyl-D-alanine; L-Asparagine; D-Alanine; L-Glutamine; Glycine; L-Serine; L-Threonine; L-Arginine; Allantoin; Cys-Gly; Maltose; Maltotriose; N-Acetyl-D-glucosamine(anhydrous)N-Acetylmuramic acid; D Arabinose; Fe3+; L-Lysine; Ornithine; L-Aspartate; L-Phenylalanine; Arsenite; Arsenate; Potassium; L-Proline; Beta-Alanine; Cellobiose; Methanol; Alpha Methyl D glucoside; Beta Methylglucoside; Bimane; Benzaldehyde; Benzoate; Calcium; Magnesium; Mn2+; Co2+; Zinc; Succinate; Formate; CO2; Cu2+; Cu+; O2; L-Glutamate; Cytidine; Decanoate (n-C10:0); Deoxycytidine; 2-Dehydro-3-deoxy-D-gluconate; D-Lactate; Deoxyribose; D-Serine; Ethanolamine; Fe2+; Enterochelin; D-Fructose; Fumarate; Glycerophosphoglycerol; D-Galactose; Reduced glutathione; D-Gluconate; D Gluconate; D-Glucuronate; Beta-1,3/1,4-glucan (Barley, n=6, Glc beta1->3,4 Glc); Beta-1,3/1,4-glucan (Barley, n=4, Glc beta1->3,4 Glc); Glycerol 3-phosphate; D-Glyceraldehyde; Glycine betaine; Glycogen; Glycerol; Guanine; Hydrogen sulfide; Protoheme; Hexanesulfonate; L-Histidine; 4-Hydroxyphenylacetate; Hypoxanthine; Taurine; Myo-Inositol; Alpha L Arabinan; Lactose; L-Lactate; Laminaribiose; Laminarin (n=30 repeat units, beta -1,3 glc); Maltoheptaose; Maltotetraose; Melibiose; L-Methionine; Molybdate; NMN; Nitrite; N Ribosylnicotinamide C11H15N2O5; Nitric oxide; Uridine; Undecaprenyl diphosphate galactose-rhamnose-mannose-abequose-acetyl; Octanoate (n-C8:0); Phenylacetic acid; Phthiocerol dimycocerosate A (Mtb); (R)-Pantothenate; Propionate (n-C3:0); L-Prolinylglycine; Sulfate; Urate; L-Tryptophan; L-Tyrosine; Raffinose; Ribitol; Spermidine; Urea; D-Ribose; L-Rhamnose; Salmochelin-S4; D-Sorbitol; Shikimate; D-tartrate; Thymidine; Thymine; Trehalose; Uracil; Vanillin; Vanillate; Xanthine; Xylan (12 backbone units, 3 glcur side chain); Xylan (4 backbone units, 1 glcur side chain).

Boundary reactions, extracellular space, both ways: Xylan (8 backbone units, 2 glcur side chain); Xylotriose; D-Xylose; Xylobiose.

Boundary reactions, cytosol, leaves the system: 4-Hydroxy-benzyl alcohol; Aminoacetaldehyde; Bis-molybdopterin guanine dinucleotide; Siroheme.